Minicystis-rosea (paromita98/RECONSTRUCTION-OF-GENOME-SCALE-METABOLIC-MODEL): streptomycin biosynthesis
Organism: Minicystis rosea
5 reactions and 2 genes.

- Glucose-1-phosphate <=> D-glucose-6-phosphate in the cytosol. alpha-D-Glucose 1-phosphate 1,6-phosphomutase (EC 5.4.2.2, 2.7.5.1), encoded by NZ_CP016211_1_10477522_10476173 or NZ_CP016211_1_7344717_7343209.
- Ribose 1-phosphate <=> ribose-5-phosphate in the cytosol. D-Ribose 1,5-phosphomutase (EC 5.4.2.2, 2.7.5.1), encoded by NZ_CP016211_1_10477522_10476173 or NZ_CP016211_1_7344717_7343209.
- alpha-D-Hexose 1-phosphate <=> alpha-D-Hexose 6-phosphate in the cytosol. alpha-D-Hexose 1-phosphate 1,6-phosphomutase (EC 5.4.2.2, 2.7.5.1), encoded by NZ_CP016211_1_10477522_10476173 or NZ_CP016211_1_7344717_7343209.
- Glucose-1-phosphate <=> beta-D-Glucose 6-phosphate in the cytosol. alpha-D-glucose 1,6-phosphomutase (EC 5.4.2.2, 2.7.5.1), encoded by NZ_CP016211_1_10477522_10476173 or NZ_CP016211_1_7344717_7343209.
- Ribose 1-phosphate <=> alpha-D-Ribose 5-phosphate in the cytosol. D-Ribose 1,5-phosphomutase (EC 5.4.2.2, 2.7.5.1), encoded by NZ_CP016211_1_10477522_10476173 or NZ_CP016211_1_7344717_7343209.

Genes: NZ_CP016211_1_10477522_10476173, NZ_CP016211_1_7344717_7343209